AGORA2 Porphyromonas asaccharolytica PR426713P I: Vitamin B12 metabolism
Organism: Porphyromonas asaccharolytica PR426713P I
23 reactions and 19 genes.
Reactions are grouped by the subsystem they have in other AGORA2 strains.

reaction | equation | compartment | EC | gene rule | PMID
Cobinamide adenyltransferase | ATP + Cobinamide + H+ <-> Adenosyl cobinamide + triphosphate(5-) | cytoplasm | 2.5.1.17 | HMPREF9294_RS00905 | -
Adenosyl cobinamide kinase | Adenosyl cobinamide + ATP -> Adenosyl cobinamide phosphate + ADP + H+ | cytoplasm | 2.7.1.156 | HMPREF9294_RS01080 | -
Adenosyl cobinamide phosphate guanyltransferase | Adenosyl cobinamide phosphate + GTP + H+ -> Adenosine-GDP-cobinamide + Diphosphate | cytoplasm | 2.7.1.156 | 910312.3.207_35.peg | -
Adenosylcobalamin 5-phosphate synthase | Adenosine-GDP-cobinamide + N1-(alpha-D-ribosyl)-5,6-dimethylbenzimidazole -> Adenosylcobalamin + GMP + H+ | cytoplasm | 3.1.3.73 | 910312.3.209_37.peg | -
Adenosyl cobinamide kinase (GTP) | Adenosyl cobinamide + GTP -> Adenosyl cobinamide phosphate + GDP + H+ | cytoplasm | 2.7.1.156 | HMPREF9294_RS01080 | -
precorrin-3B C17-methyltransferase | S-Adenosyl-L-methionine + cobalt-precorrin 3 -> S-Adenosyl-L-homocysteine + cobalt-precorrin 4 | cytoplasm | 2.1.1.131 | 910312.3.1511_9.peg or 910312.3.1513_9.peg | -
Precorrin-5 C1-methyltransferase, step 2 | S-Adenosyl-L-methionine + Cobalt-precorrin-5b -> S-Adenosyl-L-homocysteine + cobalt-precorrin 6 | cytoplasm | - | 910312.3.1504_15_13.peg | -
precorrin-6A reductase | cobalt-precorrin 6 + H+ + NADPH -> cobalt-dihydro-precorrin 6 + NADP+ | cytoplasm | 1.3.1.54 | 910312.3.1504_15_13.peg | -
precorrin-6Y C5,15-methyltransferase (decarboxylating) | 2 S-Adenosyl-L-methionine + cobalt-dihydro-precorrin 6 -> 2 S-Adenosyl-L-homocysteine + CO2 + cobalt-precorrin 8 + H+ | cytoplasm | 2.1.1.132 | 910312.3.1512_21_17.peg | -
Oxygen Independent coproporphyrinogen-III oxidase | 2 S-Adenosyl-L-methionine + Coproporphyrinogen III -> 2 CO2 + 2 5-Deoxyadenosine + 2 L-methionine + Protoporphyrinogen IX | cytoplasm | 1.3.99.22 | - | -
cob(I)yrinic acid a,c-diamide adenosyltransferase | ATP + Cob(I)yrinate a,c diamide + H+ -> Adenosyl cobyrinate diamide + triphosphate(5-) | cytoplasm | 2.5.1.17 | 910312.3.1626_30.peg or 910312.3.171_29.peg | -
adenosylcobyric acid synthase (glutamine-hydrolysing) | Adenosyl cobyrinate diamide + 4 ATP + 4 L-glutamine + 4 H2O -> adenosyl-cobyric acid + 4 ADP + 4 L-glutamate + 4 H+ + 4 phosphate | cytoplasm | 6.3.5.10 | 910312.3.211.peg | -
adenosylcobinamide-phosphate synthase | adenosyl-cobyric acid + D-1-Aminopropan-2-ol O-phosphate + ATP -> Adenosyl cobinamide phosphate + ADP + H+ + phosphate | cytoplasm | 6.3.1.10 | 910312.3.213_33.peg | -
Cob(II)yrinate a,c-diamide synthase (glutamine-hydrolysing) | 2 ATP + Cobyrinate + 2 L-glutamine + H2O -> 2 ADP + Cob(II)yrinate a,c diamide + 2 L-glutamate + H+ + Diphosphate | cytoplasm | 6.3.1.- | 910312.3.1505_27.peg | -
precorrin-3B C17-methyltransferase | S-Adenosyl-L-methionine + Precorrin 3B -> S-Adenosyl-L-homocysteine + 3 H+ + Precorrin 4 | cytoplasm | 2.1.1.131 | 910312.3.1511_9.peg or 910312.3.1513_9.peg | -
precorrin-4 C11-methyltransferase | S-Adenosyl-L-methionine + Precorrin 4 -> S-Adenosyl-L-homocysteine + H+ + Precorrin 5 | cytoplasm | 2.1.1.133 | 910312.3.1513_9.peg | -
precorrin-2 C20-methyltransferase | S-Adenosyl-L-methionine + dihydrosirohydrochlorin -> S-Adenosyl-L-homocysteine + H+ + Precorrin 3 A | cytoplasm | 2.1.1.130 | 910312.3.1514.peg | -
precorrin-6A reductase | H+ + NADPH + Precorrin 6A -> NADP+ + Precorrin 6B | cytoplasm | 1.3.1.54 | 910312.3.1504_15_13.peg | -
precorrin-6Y C5,15-methyltransferase (decarboxylating) | 2 S-Adenosyl-L-methionine + Precorrin 6B -> 2 S-Adenosyl-L-homocysteine + CO2 + 2 H+ + Precorrin 8 | cytoplasm | 2.1.1.132 | 910312.3.1512_21_17.peg | -
Hydrogenobyrinate  <=> Hydrogenobyrinate a,c diamide | 2 ATP + 2 L-glutamine + H2O + Hydrogenobyrinate -> 2 ADP + 2 L-glutamate + H+ + Hydrogenobyrinate a,c diamide + Diphosphate | cytoplasm | 6.3.5.9, 6.3.5.11 | 910312.3.1505_27.peg | -
alpha-ribazole 5-phosphate phosphatase | N1-(5-Phospho-alpha-D-ribosyl)-5,6-dimethylbenzimidazole + H2O -> phosphate + N1-(alpha-D-ribosyl)-5,6-dimethylbenzimidazole | cytoplasm | 3.1.3.- | HMPREF9294_RS00320 | -
sirohydrochlorin cobaltochelatase, irreversible | Co2+ + sirohydrochlorin -> cobalt-precorrin 2 + H+ | cytoplasm | 4.99.1.3 | 910312.3.1507_3.peg or 910312.3.748_3.peg | -
threonine-phosphate decarboxylase | H+ + L-Threonine O-3-phosphate -> D-1-Aminopropan-2-ol O-phosphate + CO2 | cytoplasm | 4.1.1.81 | 910312.3.212.peg or 910312.3.438.peg | -

Genes: 910312.3.207_35.peg, 910312.3.213_33.peg, 910312.3.211.peg, HMPREF9294_RS01080, 910312.3.209_37.peg, HMPREF9294_RS00905, 910312.3.1511_9.peg, 910312.3.1513_9.peg, 910312.3.1504_15_13.peg, 910312.3.1512_21_17.peg, 910312.3.1626_30.peg, 910312.3.171_29.peg, 910312.3.1505_27.peg, 910312.3.1514.peg, HMPREF9294_RS00320, 910312.3.1507_3.peg, 910312.3.748_3.peg, 910312.3.212.peg, 910312.3.438.peg